A KEGG organism pathway
Organism: Planococcus halocryophilus (Prokaryotes > Bacteria > Bacilli > Planococcus)
The steps and any description are KEGG's general ones. This genome's genes are matched to them by orthology.

[Reaction sequence 1 (genes listed for only part of it)]
1. D-Glucose 1-phosphate => UDP-glucose. Reaction R00289. No gene is listed for this step.
2. UDP-glucose => UDP-6-sulfoquinovose. UDP-glucose + Sulfite <=> UDP-6-sulfoquinovose + H2O (R05775, EC 3.13.1.1). Catalysed by UDP-sulfoquinovose synthase: BBI08_16490.
3. UDP-6-sulfoquinovose + 1,2-Diacyl-sn-glycerol => Sulfoquinovosyldiacylglycerol. UDP-6-sulfoquinovose + 1,2-Diacyl-sn-glycerol <=> Sulfoquinovosyldiacylglycerol + UDP (R06867). Catalysed by sulfoquinovosyltransferase: BBI08_16485.

[Further reactions]
- 1-Acyl-sn-glycerol 3-phosphate => Phosphatidate. Phosphatidate + CoA <=> 1-Acyl-sn-glycerol 3-phosphate + Acyl-CoA (R02241, EC 2.3.1.51). Catalysed by 1-acyl-sn-glycerol-3-phosphate acyltransferase: BBI08_04915, BBI08_05920.
- Glycerol => sn-Glycerol 3-phosphate. ATP + Glycerol <=> ADP + sn-Glycerol 3-phosphate (R00847, EC 2.7.1.30). Catalysed by glycerol kinase: BBI08_08470.
- Acyl phosphate + sn-Glycerol 3-phosphate => 1-Acyl-sn-glycerol 3-phosphate. Acyl phosphate + sn-Glycerol 3-phosphate <=> 1-Acyl-sn-glycerol 3-phosphate + Orthophosphate (R12241, EC 2.3.1.275). Catalysed by acyl phosphate:glycerol-3-phosphate acyltransferase: BBI08_03690, BBI08_09680, BBI08_09870.
- 1,2-Diacyl-sn-glycerol => Phosphatidate. ATP + 1,2-Diacyl-sn-glycerol <=> ADP + Phosphatidate (R02240, EC 2.7.1.107). Catalysed by diacylglycerol kinase (ATP): BBI08_00175, BBI08_01970.
- Diglucosyldiacylglycerol => Glycerophosphoglycoglycerolipid. Phosphatidylglycerol + Diglucosyldiacylglycerol <=> 1,2-Diacyl-sn-glycerol + Glycerophosphoglycoglycerolipid (R05081, EC 2.7.8.20). Catalysed by lipoteichoic acid synthase: BBI08_03295, BBI08_16200, BBI08_16405.
- alpha-Kojibiosyldiacylglycerol => Glycerophosphoglycoglycerolipid. Phosphatidylglycerol + alpha-Kojibiosyldiacylglycerol <=> 1,2-Diacyl-sn-glycerol + Glycerophosphoglycoglycerolipid (R10849, EC 2.7.8.20). Catalysed by lipoteichoic acid synthase: BBI08_03295, BBI08_16200, BBI08_16405.
- D-Glyceraldehyde <=> D-Glycerate. D-Glyceraldehyde + NAD+ + H2O <=> D-Glycerate + NADH + H+ (R01752, EC 1.2.1.3). Catalysed by aldehyde dehydrogenase (NAD+): BBI08_07615, BBI08_16745.
- D-Glycerate => 2-Phospho-D-glycerate. D-Glycerate + ATP <=> 2-Phospho-D-glycerate + ADP (R08572, EC 2.7.1.165). Catalysed by glycerate 2-kinase: BBI08_16165.
- Acyl-[acyl-carrier protein] => Acyl phosphate. Acyl-[acyl-carrier protein] + Orthophosphate <=> Acyl phosphate + Acyl-carrier protein (R12240, EC 2.3.1.274). Catalysed by phosphate acyltransferase: BBI08_06845.

[Compounds on the reference map, across all species]
UDP-glucose; Acyl-CoA; sn-Glycerol 3-phosphate; D-Glucose 1-phosphate; Glycerone phosphate; Glycerol; Fatty acid; Acyl-[acyl-carrier protein]; Glycerone; 3-Phospho-D-glycerate; D-Glycerate; Phosphatidate; Triacylglycerol; D-Glyceraldehyde; 2-Phospho-D-glycerate; 1,2-Diacyl-sn-glycerol; 1-Acyl-sn-glycerol 3-phosphate; 3-Hydroxypropanal; 1-Acylglycerol; Acyl phosphate; Propane-1,3-diol; 1,2-Diacyl-3-beta-D-galactosyl-sn-glycerol; 3-D-Glucosyl-1,2-diacylglycerol; 2-Acyl-3-O-(beta-D-galactosyl)-sn-glycerol; 1,2-Diacyl-3-[3-(alpha-D-N-acetylneuraminyl)-beta-D-galactosyl]-sn-glycerol; 3-beta-D-Galactosyl-sn-glycerol; Digalactosyl-diacylglycerol; Acyl1-monogalactosyl-diacylglycerol; Diglucosyldiacylglycerol; Glycerophosphoglycoglycerolipid; Lipoteichoic acid; 1,2-Diacyl-3-alpha-D-glucosyl-sn-glycerol; alpha-Kojibiosyldiacylglycerol; UDP-6-sulfoquinovose; Sulfoquinovosyldiacylglycerol; Glycerophosphoglycoglycerolipid; Lipoteichoic acid; 1,2-Diacyl-3-O-[beta-D-galactosyl-(1->6)-beta-D-galactosyl]-sn-glycerol

This pathway is Glycerolipid metabolism - Planococcus halocryophilus.
KEGG pathway phc00561
Class: Metabolism > Lipid metabolism

[Related pathways]
- Glycolysis / Gluconeogenesis; Fatty acid degradation; Glycerophospholipid metabolism
